# LOC103321608 targets

Organism: Prunus mume
Source: PlantRegMap
Method: promoter motif matches that lie in conserved elements or pass the FunTFBS conservation filter

Targets with a functional binding site (FunTFBS) (8):
LOC103320073, LOC103320353, LOC103323507, LOC103325664, LOC103328848, LOC103329455, LOC103330743, LOC103335117

Targets with a motif in a conserved element (39):
LOC103318601, LOC103319704, LOC103319972, LOC103320102, LOC103320691, LOC103322163, LOC103323284, LOC103324377, LOC103324545, LOC103325571, LOC103327268, LOC103327412, LOC103327556, LOC103328201, LOC103328312, LOC103328333, LOC103330322, LOC103332191, LOC103332912, LOC103333276, LOC103333391, LOC103333781, LOC103334191, LOC103334198, LOC103334429,
LOC103334886, LOC103334986, LOC103335209, LOC103335489, LOC103335807, LOC103337164, LOC103339215, LOC103340619, LOC103341991, LOC103341995, LOC103343277, petN, TRNAA-AGC, TRNAE-UUC

Product: homeobox-leucine zipper protein ATHB-13
